Cholesterol metabolism in Anopheles merus

Class: Steroid metabolism. Proteins placed by automatic annotation (unreviewed entries).

Member: adrenodoxin-NADP(+) reductase (EC 1.18.1.6). Genes: AMEM004121 (A0A182UV01)
  2 reduced [adrenodoxin] + NADP(+) + H(+) = 2 oxidized [adrenodoxin] + NADPH [RHEA:42312]
